Urate degradation in Aliiroseovarius crassostreae

Class: Purine metabolism. Proteins placed by automatic annotation (unreviewed entries).

Other members. Genes: AKJ29_18205 (A0A0P7JSZ8)
